Glycerolipid metabolism - Subtercola endophyticus
KEGG pathway suba00561
Organism: Subtercola endophyticus (Prokaryotes > Bacteria > Actinomycetota > Subtercola)
Derived from the reference map by orthology, which does not show that the pathway is active here.
Class: Metabolism > Lipid metabolism

Reactions:
- 1-Acyl-sn-glycerol 3-phosphate => Phosphatidate. Phosphatidate + CoA <=> 1-Acyl-sn-glycerol 3-phosphate + Acyl-CoA (R02241, EC 2.3.1.51). Catalysed by 1-acyl-sn-glycerol-3-phosphate acyltransferase: LQ955_07030.
- sn-Glycerol 3-phosphate => Glycerol. sn-Glycerol 3-phosphate + H2O <=> Glycerol + Orthophosphate (R00841, EC 3.1.3.21). Catalysed by glycerol-1-phosphatase: LQ955_08160.
- Glycerol => sn-Glycerol 3-phosphate. ATP + Glycerol <=> ADP + sn-Glycerol 3-phosphate (R00847, EC 2.7.1.30). Catalysed by glycerol kinase: glpK (LQ955_18525).
- Glycerone => Glycerone phosphate. Phosphoenolpyruvate + Glycerone <=> Pyruvate + Glycerone phosphate (R01012, EC 2.7.1.121). Catalysed by phosphoenolpyruvate---glycerone phosphotransferase subunit DhaK: dhaK (LQ955_06810), dhaK (LQ955_07240); phosphoenolpyruvate---glycerone phosphotransferase subunit DhaL: dhaL (LQ955_06805), dhaL (LQ955_07235); phosphoenolpyruvate---glycerone phosphotransferase subunit DhaM: dhaM (LQ955_06800).
- D-Glyceraldehyde <=> D-Glycerate. D-Glyceraldehyde + NAD+ + H2O <=> D-Glycerate + NADH + H+ (R01752, EC 1.2.1.3). Catalysed by aldehyde dehydrogenase (NAD+): LQ955_04825, LQ955_04965, LQ955_13970, LQ955_13975, LQ955_17050, LQ955_17470.
- Glycerol <=> D-Glyceraldehyde. Glycerol + NADP+ <=> D-Glyceraldehyde + NADPH + H+ (R01041, EC 1.1.1.2). Catalysed by alcohol dehydrogenase (NADP+): LQ955_13655.
